# Transaldolase (Taldo1, UniProt Q6PCV1)

Organism: Rattus norvegicus
EC: 2.2.1.2
Copies in the complex: 2

## Function
Transaldolase is important for the balance of metabolites in the pentose-phosphate pathway.

## Reactions catalysed
D-Erythrose 4-phosphate + Fructose 6-phosphate <=> D-Glyceraldehyde 3-phosphate + D-Sedoheptulose 7-phosphate